L-histidine degradation into L-glutamate in Regulus satrapa

Class: Amino-acid degradation. Proteins placed by automatic annotation (unreviewed entries).

Sub-pathway: N-formimidoyl-L-glutamate from L-histidine
Step 3 of 3: imidazolonepropionase (EC 3.5.2.7). Genes: Amdhd1 (REGSAT_R12266, A0A7K4XPS8)
  4-imidazolone-5-propanoate + H2O = N-formimidoyl-L-glutamate [RHEA:23660]

Not placed at a step:
Other members. Genes: Ftcd (REGSAT_R04264, A0A7K4XZE4)
